Solute transport > carrier-mediated transport > APC superfamily > AAAP family > amino acid transporter (LHT)
Digitaria exilis, MapMan bin assignment (PLAZA 5.0)

Identifier: 24.2.3.4.2
Parent bin: Solute transport > carrier-mediated transport > APC superfamily > AAAP family

Genes assigned to this bin (20):
- Dexi1A01G0002700
- Dexi3A01G0006650
- Dexi3A01G0006860
- Dexi3A01G0006870
- Dexi3B01G0006620
- Dexi3B01G0006860
- Dexi3B01G0006870
- Dexi6A01G0002360
- Dexi6A01G0002370
- Dexi6A01G0002390
- Dexi6A01G0009460
- Dexi6B01G0002260
- Dexi6B01G0002270
- Dexi6B01G0002290
- Dexi6B01G0002300
- Dexi6B01G0008210
- Dexi7A01G0008960
- Dexi7A01G0015510
- Dexi7B01G0009870
- Dexi7B01G0016240
